Organism: Glycine max
Source: MapMan bin assignment (PLAZA 5.0)

Genes assigned to this bin (3):
- LOC100778457 (pre-mRNA-splicing factor SLU7-A)
- Glyma.19G164650
- LOC100797503 (pre-mRNA-splicing factor SLU7-A)

MapMan bin: RNA processing > pre-mRNA splicing > spliceosome-associated non-snRNP factor activities > splicing factor (SLU7)
Identifier: 16.2.6.9
Parent bin: RNA processing > pre-mRNA splicing > spliceosome-associated non-snRNP factor activities
